EMBL GEMs Runella slithyformis DSM 19594: Tyrosine, Tryptophan, and Phenylalanine Metabolism
Organism: Runella slithyformis DSM 19594
21 reactions and 24 genes.
The model file names no subsystems; reactions are grouped by the subsystem or pathway that their identifiers have in BiGG, VMH, KEGG or MetaCyc, so a group may be only a fragment of its pathway.

1. 3-deoxy-D-arabino-heptulosonate 7-phosphate synthetase, EC 2.5.1.54
   D-Erythrose 4-phosphate + H2O + Phosphoenolpyruvate → 2-Dehydro-3-deoxy-D-arabino-heptonate 7-phosphate + Phosphate  (cytosol)
   Genes: WP_013927665.1

2. 3-dehydroquinate synthase, EC 4.2.3.4
   2-Dehydro-3-deoxy-D-arabino-heptonate 7-phosphate → 3-Dehydroquinate + Phosphate  (cytosol)
   Genes: WP_013928114.1 or WP_013930138.1

3. 3-dehydroquinate dehydratase, irreversible, EC 4.2.1.10
   3-Dehydroquinate → 3-Dehydroshikimate + H2O  (cytosol)
   Genes: WP_041344016.1

4. Shikimate dehydrogenase, EC 1.1.1.282
   3-Dehydroshikimate + H+ + NADPH ⇌ NADP+ + Shikimate  (cytosol)
   Genes: WP_013927932.1

5. Shikimate kinase, EC 2.7.1.71
   ATP + Shikimate → ADP + H+ + Shikimate 5-phosphate  (cytosol)
   Genes: WP_013930977.1

6. 3-phosphoshikimate 1-carboxyvinyltransferase, EC 2.5.1.19
   Phosphoenolpyruvate + Shikimate 5-phosphate ⇌ 5-O-(1-Carboxyvinyl)-3-phosphoshikimate + Phosphate  (cytosol)
   Genes: WP_013928367.1

7. Chorismate synthase, EC 4.2.3.5
   5-O-(1-Carboxyvinyl)-3-phosphoshikimate → Chorismate + Phosphate  (cytosol)
   Genes: WP_013927180.1

8. Anthranilate synthase, EC 4.1.3.27
   Chorismate + L-Glutamine → Anthranilate + L-Glutamate + H+ + Pyruvate  (cytosol)
   Genes: WP_013926527.1 or WP_013927777.1 or WP_013928236.1 or (WP_013927777.1 and WP_013928240.1)

9. Anthranilate phosphoribosyltransferase, EC 2.4.2.18
   Anthranilate + 5-Phospho-alpha-D-ribose 1-diphosphate → Diphosphate + N-(5-Phospho-D-ribosyl)anthranilate  (cytosol)
   Genes: WP_013927777.1 or WP_013928236.1

10. Phosphoribosylanthranilate isomerase (irreversible), EC 5.3.1.24
   N-(5-Phospho-D-ribosyl)anthranilate → 1-(2-Carboxyphenylamino)-1-deoxy-D-ribulose 5-phosphate  (cytosol)
   Genes: WP_013929835.1 or WP_041342953.1

11. Indole-3-glycerol-phosphate synthase, EC 4.1.1.48
   1-(2-Carboxyphenylamino)-1-deoxy-D-ribulose 5-phosphate + H+ → C'-(3-Indolyl)-glycerol 3-phosphate + CO2 + H2O  (cytosol)
   Genes: WP_013928234.1

12. Tryptophan synthase (indoleglycerol phosphate), EC 4.2.1.20
   C'-(3-Indolyl)-glycerol 3-phosphate + L-Serine → Glyceraldehyde 3-phosphate + H2O + L-Tryptophan  (cytosol)
   Genes: WP_013930263.1 or (WP_013926301.1 and WP_013930263.1) or (WP_013930263.1 and WP_041342951.1)

13. Tryptophan synthase (indoleglycerol phosphate), EC 4.2.1.20
   C'-(3-Indolyl)-glycerol 3-phosphate → Glyceraldehyde 3-phosphate + Indole  (cytosol)
   Genes: WP_013930263.1

14. Tryptophan synthase (indole), EC 4.2.1.20
   Indole + L-Serine → H2O + L-Tryptophan  (cytosol)
   Genes: WP_013926301.1 or WP_041342951.1

15. Phenylalanine transaminase, EC 2.6.1.9
   2-Oxoglutarate + L-Phenylalanine ⇌ L-Glutamate + Phenylpyruvate  (cytosol)
   Genes: WP_013926055.1 or WP_013929768.1 or WP_013930161.1 or WP_013930474.1

16. Tyrosine transaminase, EC 2.6.1.1, 2.6.1.5, 2.6.1.57
   2-Oxoglutarate + L-Tyrosine ⇌ 3-(4-Hydroxyphenyl)pyruvate + L-Glutamate  (cytosol)
   Genes: WP_013926055.1 or WP_013929768.1 or WP_013930161.1 or WP_013930474.1

17. Indolepyruvate ferredoxin oxidoreductase (hydroxyphenylpyvurate)
   3-(4-Hydroxyphenyl)pyruvate + CoA + Ferredoxin (oxidized form 4:2) ⇌ CO2 + H+ + 4 Hydroxyphenylacetyl CoA C29H42N7O18P3S + Ferredoxin (reduced form 4:2)  (cytosol)

18. Indolepyruvate ferredoxin oxidoreductase
   CoA + Indolepyruvate + Ferredoxin (oxidized form 4:2) ⇌ CO2 + H+ + Ferredoxin (reduced form 4:2) + S-2-(indol-3-yl)acetyl-CoA  (cytosol)

19. Chorismate mutase, EC 5.4.99.5
   Chorismate → Prephenate  (cytosol)
   Genes: WP_013929538.1

20. Prephenate dehydrogenase, EC 1.3.1.12
   NAD+ + Prephenate → 3-(4-Hydroxyphenyl)pyruvate + CO2 + NADH  (cytosol)
   Genes: WP_013928851.1

21. Prephenate dehydratase, EC 4.2.1.91
   H+ + Prephenate → CO2 + H2O + Phenylpyruvate  (cytosol)
   Genes: WP_013929538.1